Organism: Enterococcus caccae ATCC BAA-1240. Proteins placed by automatic annotation (unreviewed entries).

Sub-pathway: coproporphyrinogen-III from 5-aminolevulinate
Step 3 of 4: uroporphyrinogen-III synthase (EC 4.2.1.75). Genes: UC7_00648 (R3U952)
  hydroxymethylbilane = uroporphyrinogen III + H2O [RHEA:18965]

Pathway: protoporphyrin-IX biosynthesis (porphyrin-containing compound metabolism) in Enterococcus caccae ATCC BAA-1240.
